Proline biosynthesis I

Organism: Cucumis melo
Source: Plant Reactome R-CML-1119631; GO: L-proline biosynthetic process (GO:0055129)

Inferred computationally, by protein orthology, from the curated rice pathway; names of forms and residue numbers follow that pathway's proteins.

Part of: Amino acid biosynthesis

Steps, following the curated links (steps without a link are placed after those that make their inputs):

(1) glutamate 5-kinase
Inputs: L-Glu + ATP
Outputs: L-glutamate-5-phosphate + ADP
Location: cytosol
Catalysed by: MELO3C009229.2, glutamate 5-kinase activity (EC 2.7.2.11)
Where:
  L-Glu = L-glutamate(1-)
  L-glutamate-5-phosphate = L-gamma-glutamyl phosphate
Follows, from another pathway: Glutaminase (in Citrulline biosynthesis)
Followed by: step 2

(2) glutamate-5-semialdehyde dehydrogenase
Inputs: L-glutamate-5-phosphate + NADPH + H+
Outputs: L-Glu5S + Pi + NADP+
Location: cytosol
Catalysed by: MELO3C009229.2, glutamate-5-semialdehyde dehydrogenase (NADP+) activity (EC 1.2.1.41)
Where:
  L-Glu5S = L-glutamic 5-semialdehyde zwitterion
Leads on, in another pathway, to: ornithine aminotransferase (in Proline biosynthesis V (from arginine)); ornithine aminotransferase (L-glutamate-5-semialdehyde to L-ornithine) (in Citrulline biosynthesis)

(3) pyrroline-5-carboxylate reductase
Inputs: 1PYR-5COOH + NAD(P)H + H+
Outputs: L-Pro + NAD(P)+
Location: cytosol
Catalysed by: LOC103495803, pyrroline-5-carboxylate reductase activity (EC 1.5.1.2)
Where:
  1PYR-5COOH = (S)-1-pyrroline-5-carboxylate
  NAD(P)H = any of NADH, NADPH
  L-Pro = L-proline zwitterion
  NAD(P)+ = any of NAD+, NADP+

Members (2): LOC103495803, MELO3C009229.2